MapMan bin: Redox homeostasis > thiol-based redox regulation > thioredoxin activities > F-type thioredoxin
Species: Beta vulgaris
Database: MapMan bin assignment (PLAZA 5.0)
Identifier: 10.4.3.1
Parent bin: Redox homeostasis > thiol-based redox regulation > thioredoxin activities

Genes assigned to this bin (1):
- EL10Ac4g09997
